Organism: Sulfurospirillum barnesii SES-3, genome GCF_000265295.1 (Campylobacterota); 6 of 8 orthologous groups of one pathway present.

- UbiE, Ubiquinone/menaquinone biosynthesis C-methylase UbiE/MenG (COG2226): SULBA_RS01470 (WP_041671749.1, 240 aa), SULBA_RS07080 (WP_014769596.1, 234 aa), SULBA_RS09275 (WP_014770033.1, 224 aa), SULBA_RS12105 (WP_245391415.1, 214 aa), SULBA_RS12120 (WP_014770585.1, 314 aa)
- BioF, 7-keto-8-aminopelargonate synthetase (COG0156; EC 2.3.1.47): SULBA_RS08560 (WP_014769895.1, 364 aa)
  6-carboxyhexanoyl-[ACP] + L-alanine + H(+) = (8S)-8-amino-7-oxononanoate + holo-[ACP] + CO2
- BioA, Adenosylmethionine-8-amino-7-oxononanoate aminotransferase (COG0161; EC 2.6.1.62): SULBA_RS07375 (WP_014769656.1, 434 aa)
  (8S)-8-amino-7-oxononanoate + S-adenosyl-L-methionine = S-adenosyl-4-methylsulfanyl-2-oxobutanoate + (7R,8S)-7,8-diammoniononanoate
- BioD, Dethiobiotin synthetase (COG0132; EC 6.3.3.3): SULBA_RS08440 (WP_014769871.1, 215 aa)
  (7R,8S)-7,8-diammoniononanoate + CO2 + ATP = (4R,5S)-dethiobiotin + ADP + phosphate + 3 H(+)
- BioB, Biotin synthase (COG0502; EC 2.8.1.6): SULBA_RS12190 (WP_014770599.1, 285 aa)
  (4R,5S)-dethiobiotin + (sulfur carrier)-SH + 2 reduced [2Fe-2S]-[ferredoxin] + 2 S-adenosyl-L-methionine = (sulfur carrier)-H + biotin + 2 5'-deoxyadenosine + 2 L-methionine + 2 oxidized [2Fe-2S]-[ferredoxin]
- BirA2, Biotin-protein ligase (COG0340; EC 6.3.4.15): SULBA_RS02795 (WP_041671770.1, 211 aa)
  biotin + L-lysyl-[protein] + ATP = N(6)-biotinyl-L-lysyl-[protein] + AMP + diphosphate + H(+)
Not found in this genome: CypX (COG2124), BioW (COG1424)

Pathway or system: Biotin biosynthesis.
